# Caprolactam degradation - Vibrio vulnificus 93U204
KEGG pathway vvl00930
Organism: Vibrio vulnificus 93U204 (Prokaryotes > Bacteria > other Gammaproteobacteria > Vibrio)
Genes are placed on KEGG's reference pathway by orthology. The organism may not use every step.
Class: Metabolism > Xenobiotics biodegradation and metabolism

[Reactions]
5-Carboxy-2-pentenoyl-CoA => (3S)-3-Hydroxyadipyl-CoA. 5-Carboxy-2-pentenoyl-CoA + H2O <=> (3S)-3-Hydroxyadipyl-CoA (R06942, EC 4.2.1.17). Catalysed by 3-hydroxyacyl-CoA dehydrogenase / enoyl-CoA hydratase / 3-hydroxybutyryl-CoA epimerase: fadJ (VV93_v1c21430); 3-hydroxyacyl-CoA dehydrogenase / enoyl-CoA hydratase / 3-hydroxybutyryl-CoA epimerase / enoyl-CoA isomerase: fadB (VV93_v1c00180).
(3S)-3-Hydroxyadipyl-CoA => 3-Oxoadipyl-CoA. (3S)-3-Hydroxyadipyl-CoA + NAD+ <=> 3-Oxoadipyl-CoA + NADH + H+ (R06941, EC 1.1.1.35). Catalysed by 3-hydroxyacyl-CoA dehydrogenase / enoyl-CoA hydratase / 3-hydroxybutyryl-CoA epimerase: fadJ; 3-hydroxyacyl-CoA dehydrogenase / enoyl-CoA hydratase / 3-hydroxybutyryl-CoA epimerase / enoyl-CoA isomerase: fadB.

[Compounds on the reference map, across all species]
Cyclohexanone; Cyclohexylamine; Cyclohexanol; 2-Hydroxycyclohexan-1-one; N-(6-Aminohexanoyl)-6-aminohexanoate; epsilon-Caprolactone; 3-Oxoadipyl-CoA; 6-Aminohexanoate; Cyclohexylsulfamate; 6-Hydroxyhexan-6-olide; trans-1,2-Cyclohexanediol; 1,8-Diazacyclotetradecane-2,9-dione; Adipate semialdehyde; 6-Hydroxyhexanoic acid; Adipate; Cyclohexane-1,2-dione; epsilon-Caprolactam; Cyclohexane; N-Cyclohexylformamide; Cyclohexyl isocyanide; cis-1,2-Cyclohexanediol; Adipyl-CoA; 5-Carboxy-2-pentenoyl-CoA; (3S)-3-Hydroxyadipyl-CoA; [N-(6-Aminohexanoyl)]n; 6-Aminohexanoate cyclic oligomer

[Related pathways]
Benzoate degradation
